Pathway: Glycosphingolipid biosynthesis - ganglio series - Crocodylus porosus (Australian saltwater crocodile)
KEGG pathway cpoo00604
Organism: Crocodylus porosus (Australian saltwater crocodile) (Eukaryotes > Animals > Reptiles > Crocodylia)
The steps and any description are KEGG's general ones. This genome's genes are matched to them by orthology.
Class: Metabolism > Glycan biosynthesis and metabolism

Glycosphingolipid biosynthesis, ganglio series, LacCer => GT3 (module M00069, complete in this genome):
(1) Lactosylceramide => GM3. CMP-N-acetylneuraminate + Lactosylceramide <=> CMP + GM3 (R05937, EC 2.4.3.9). Catalysed by lactosylceramide alpha-2,3-sialyltransferase (sialyltransferase 9): ST3GAL5 (109322185).
(2) GM3 => GD3. CMP-N-acetylneuraminate + GM3 <=> CMP + GD3 (R05940, EC 2.4.3.8). Catalysed by alpha-N-acetylneuraminate alpha-2,8-sialyltransferase (sialyltransferase 8A): ST8SIA1 (109316395).
(3) GD3 => GT3. CMP-N-acetylneuraminate + GD3 <=> CMP + GT3 (R05947, EC 2.4.3.8). Catalysed by alpha-N-acetyl-neuraminate alpha-2,8-sialyltransferase (sialyltransferase 8E): ST8SIA5 (109307745); alpha-N-acetylneuraminate alpha-2,8-sialyltransferase (sialyltransferase 8A): ST8SIA1.

Further reactions:
* Lactosylceramide => GA2. UDP-N-acetyl-D-galactosamine + Lactosylceramide <=> UDP + GA2 (R05938, EC 2.4.1.92). Catalysed by (N-Acetylneuraminyl)-galactosylglucosylceramide N-acetylgalactosaminyltransferase: B4GALNT1 (109324403).
* Asialo-GM1 => GM1b. CMP-N-acetylneuraminate + Asialo-GM1 <=> CMP + GM1b (R05957, EC 2.4.3.2). Catalysed by beta-galactoside alpha-2,3-sialyltransferase (sialyltransferase 4A): ST3GAL1 (109322138); beta-galactoside alpha-2,3-sialyltransferase (sialyltransferase 4B): ST3GAL2 (109310456).
* GM1b => GD1c. CMP-N-acetylneuraminate + GM1b <=> CMP + GD1c (R05958). Catalysed by alpha-N-acetyl-neuraminate alpha-2,8-sialyltransferase (sialyltransferase 8E): ST8SIA5.
* GM1b => GD1a. CMP-N-acetylneuraminate + GM1b <=> CMP + GD1a (R05959, EC 2.4.3.7). Catalysed by N-acetylgalactosaminide alpha-2,6-sialyltransferase (sialyltransferase 7C): ST6GALNAC3 (109307370); N-acetylgalactosaminide alpha-2,6-sialyltransferase (sialyltransferase 7D): ST6GALNAC4 (109313875); N-acetylgalactosaminide alpha-2,6-sialyltransferase (sialyltransferase 7E): ST6GALNAC5 (109307368); N-acetylgalactosaminide alpha-2,6-sialyltransferase (sialyltransferase 7F): ST6GALNAC6 (109313876).
* GM3 => GM2. UDP-N-acetyl-D-galactosamine + GM3 <=> UDP + GM2 (R05939, EC 2.4.1.92). Catalysed by (N-Acetylneuraminyl)-galactosylglucosylceramide N-acetylgalactosaminyltransferase: B4GALNT1.
* GM1 => GD1a. CMP-N-acetylneuraminate + GM1 <=> CMP + GD1a (R05942, EC 2.4.3.2). Catalysed by beta-galactoside alpha-2,3-sialyltransferase (sialyltransferase 4A): ST3GAL1; beta-galactoside alpha-2,3-sialyltransferase (sialyltransferase 4B): ST3GAL2.
* GD1a => GT1a. CMP-N-acetylneuraminate + GD1a <=> CMP + GT1a (R05943, EC 2.4.3.-). Catalysed by alpha-N-acetyl-neuraminate alpha-2,8-sialyltransferase (sialyltransferase 8E): ST8SIA5.
* GD1a => GT1aalpha. CMP-N-acetylneuraminate + GD1a <=> CMP + GT1aalpha (R05945). Catalysed by N-acetylgalactosaminide alpha-2,6-sialyltransferase (sialyltransferase 7F): ST6GALNAC6.
* GM1 => GM2. GM1 + H2O <=> GM2 + D-Galactose (R06010, EC 3.2.1.23). Catalysed by beta-galactosidase: 109311789.
* GM2 => GM3. GM2 + H2O <=> GM3 + N-Acetyl-D-galactosamine (R06004, EC 3.2.1.52). Catalysed by hexosaminidase: HEXB (109307690), HEXA (109308844).
* GD3 => GD2. UDP-N-acetyl-D-galactosamine + GD3 <=> UDP + GD2 (R05946, EC 2.4.1.92). Catalysed by (N-Acetylneuraminyl)-galactosylglucosylceramide N-acetylgalactosaminyltransferase: B4GALNT1.
* GD1b => GT1b. CMP-N-acetylneuraminate + GD1b <=> CMP + GT1b (R05949, EC 2.4.3.2). Catalysed by beta-galactoside alpha-2,3-sialyltransferase (sialyltransferase 4A): ST3GAL1; beta-galactoside alpha-2,3-sialyltransferase (sialyltransferase 4B): ST3GAL2.
* GT1b => GQ1b. CMP-N-acetylneuraminate + GT1b <=> CMP + GQ1b (R05950, EC 2.4.99.-). Catalysed by alpha-N-acetyl-neuraminate alpha-2,8-sialyltransferase (sialyltransferase 8E): ST8SIA5.
* GT1b => GQ1balpha. CMP-N-acetylneuraminate + GT1b <=> CMP + GQ1balpha (R05951). Catalysed by N-acetylgalactosaminide alpha-2,6-sialyltransferase (sialyltransferase 7F): ST6GALNAC6.
* GT3 => GT2. UDP-N-acetyl-D-galactosamine + GT3 <=> UDP + GT2 (R05952, EC 2.4.1.92). Catalysed by (N-Acetylneuraminyl)-galactosylglucosylceramide N-acetylgalactosaminyltransferase: B4GALNT1.

Other genes on the map:
* SLC33A1 (109308364): acetyl-coenzyme A transporter 1 [K03372; EC 2.3.1.-]

Compounds on the reference map, across all species:
Lactosylceramide; GM3; GM2; GM1; GD1a; GT1a; GD3; GD2; GD1b; GT1b; GQ1b; GT3; GT2; GT1c; GQ1c; GP1c; GA2; Asialo-GM1; GM1b; GD1c; GD1a; GT1aalpha; GQ1balpha; GM2alpha; GM1alpha; GD1beta; Fucosyl-GM1; N-Acetylgalactosaminyl GM1b; N-Acetylgalactosaminyl GD1a; 9-O-Acetylated GD3; 9-O-Acetylated GT3

Modules complete in this genome:
* Glycosphingolipid biosynthesis, ganglio series, LacCer => GT3 (M00069)

Related pathways:
* Sphingolipid metabolism
